Organism: Pseudohalioglobus lutimaris. Proteins placed by automatic annotation (unreviewed entries).

Member: gamma-glutamyltransferase (EC 2.3.2.2); glutathione gamma-glutamate hydrolase (EC 3.4.19.13). Genes: ggt (C0039_09315, A0A2N5X468)
  an N-terminal (5-L-glutamyl)-[peptide] + an alpha-amino acid = 5-L-glutamyl amino acid + an N-terminal L-alpha-aminoacyl-[peptide] [RHEA:23904]
  glutathione + H2O = L-cysteinylglycine + L-glutamate [RHEA:28807]
  an S-substituted glutathione + H2O = an S-substituted L-cysteinylglycine + L-glutamate [RHEA:59468]
Member: glutathione gamma-glutamate hydrolase (EC 3.4.19.13); gamma-glutamyltransferase (EC 2.3.2.2). Genes: ggt (C0039_18120, A0A2N5WYD4)
  an S-substituted glutathione + H2O = an S-substituted L-cysteinylglycine + L-glutamate [RHEA:59468]
  an N-terminal (5-L-glutamyl)-[peptide] + an alpha-amino acid = 5-L-glutamyl amino acid + an N-terminal L-alpha-aminoacyl-[peptide] [RHEA:23904]
  glutathione + H2O = L-cysteinylglycine + L-glutamate [RHEA:28807]

Pathway: glutathione metabolism (sulfur metabolism) in Pseudohalioglobus lutimaris.
